Riboflavin biosynthesis in Gimesia aquarii

Class: Cofactor biosynthesis. Proteins placed by automatic annotation (unreviewed entries).

Sub-pathway: 2-hydroxy-3-oxobutyl phosphate from D-ribulose 5-phosphate
Step 1 of 1: 3,4-dihydroxy-2-butanone-4-phosphate synthase (EC 4.1.99.12); GTP cyclohydrolase II (EC 3.5.4.25). Genes: ribBA (V202x_51340, A0A517X2H3)
  D-ribulose 5-phosphate = (2S)-2-hydroxy-3-oxobutyl phosphate + formate + H(+) [RHEA:18457]
  GTP + 4 H2O = 2,5-diamino-6-hydroxy-4-(5-phosphoribosylamino)-pyrimidine + formate + 2 phosphate + 3 H(+) [RHEA:23704]

Sub-pathway: 5-amino-6-(D-ribitylamino)uracil from GTP
Step 2 of 4: diaminohydroxyphosphoribosylaminopyrimidine deaminase (EC 3.5.4.26); 5-amino-6-(5-phosphoribosylamino)uracil reductase (EC 1.1.1.193). Genes: ribD (V202x_01000, A0A517WNB8)
  2,5-diamino-6-hydroxy-4-(5-phosphoribosylamino)-pyrimidine + H2O + H(+) = 5-amino-6-(5-phospho-D-ribosylamino)uracil + NH4(+) [RHEA:21868]
  5-amino-6-(5-phospho-D-ribitylamino)uracil + NADP(+) = 5-amino-6-(5-phospho-D-ribosylamino)uracil + NADPH + H(+) [RHEA:17845]

Sub-pathway: riboflavin from 2-hydroxy-3-oxobutyl phosphate and 5-amino-6-(D-ribitylamino)uracil
Step 1 of 2: 6,7-dimethyl-8-ribityllumazine synthase (EC 2.5.1.78). Genes: ribH (V202x_36280, A0A517WY99)
  (2S)-2-hydroxy-3-oxobutyl phosphate + 5-amino-6-(D-ribitylamino)uracil = 6,7-dimethyl-8-(1-D-ribityl)lumazine + phosphate + 2 H2O + H(+) [RHEA:26152]
